Pathway: Glycerolipid metabolism - Symbiobacterium thermophilum
KEGG pathway sth00561
Organism: Symbiobacterium thermophilum (Prokaryotes > Bacteria > Clostridia > Symbiobacterium)
Genes are placed on KEGG's reference pathway by orthology. The organism may not use every step.
Class: Metabolism > Lipid metabolism

## Reactions
- 1-Acyl-sn-glycerol 3-phosphate => Phosphatidate. Phosphatidate + CoA <=> 1-Acyl-sn-glycerol 3-phosphate + Acyl-CoA (R02241, EC 2.3.1.51). Catalysed by 1-acyl-sn-glycerol-3-phosphate acyltransferase: STH1669.
- Glycerol => sn-Glycerol 3-phosphate. ATP + Glycerol <=> ADP + sn-Glycerol 3-phosphate (R00847, EC 2.7.1.30). Catalysed by glycerol kinase: STH1195.
- Acyl phosphate + sn-Glycerol 3-phosphate => 1-Acyl-sn-glycerol 3-phosphate. Acyl phosphate + sn-Glycerol 3-phosphate <=> 1-Acyl-sn-glycerol 3-phosphate + Orthophosphate (R12241, EC 2.3.1.275). Catalysed by acyl phosphate:glycerol-3-phosphate acyltransferase: STH1680.
- 1,2-Diacyl-sn-glycerol => Phosphatidate. ATP + 1,2-Diacyl-sn-glycerol <=> ADP + Phosphatidate (R02240, EC 2.7.1.107). Catalysed by diacylglycerol kinase (ATP): STH532.
- 1,2-Diacyl-sn-glycerol => 3-D-Glucosyl-1,2-diacylglycerol. UDP-glucose + 1,2-Diacyl-sn-glycerol <=> UDP + 3-D-Glucosyl-1,2-diacylglycerol (R02689, EC 2.4.1.315). Catalysed by processive 1,2-diacylglycerol beta-glucosyltransferase: STH752.
- 3-D-Glucosyl-1,2-diacylglycerol => Diglucosyldiacylglycerol. 3-D-Glucosyl-1,2-diacylglycerol + UDP-glucose <=> Diglucosyldiacylglycerol + UDP (R04377, EC 2.4.1.315). Catalysed by processive 1,2-diacylglycerol beta-glucosyltransferase: STH752.
- Glycerol <=> Glycerone. Glycerol + NAD+ <=> Glycerone + NADH + H+ (R01034, EC 1.1.1.6). Catalysed by glycerol dehydrogenase: STH1267.
- D-Glycerate => 2-Phospho-D-glycerate. D-Glycerate + ATP <=> 2-Phospho-D-glycerate + ADP (R08572, EC 2.7.1.165). Catalysed by glycerate 2-kinase: STH2490.
- Acyl-[acyl-carrier protein] => Acyl phosphate. Acyl-[acyl-carrier protein] + Orthophosphate <=> Acyl phosphate + Acyl-carrier protein (R12240, EC 2.3.1.274). Catalysed by phosphate acyltransferase: STH1447.
